Gut microbiome atlas model msp_1051: Selenocompound metabolism
Organism: unclassified Gordonibacter (metagenomic species pangenome msp_1051)
3 reactions.
The model file names no subsystems; reactions are grouped by the subsystem or pathway that their identifiers have in BiGG, VMH, KEGG or MetaCyc, so a group may be only a fragment of its pathway.

- 3 NADPH + 3 H+ + Selenite → 3 H2O + 3 NADP + Selenide in the cytosol. Hydrogen selenide:NADP+ oxidoreductase (EC 1.8.1.-), no gene assigned.
- H2O + ATP + Selenide ⇌ Phosphate + AMP + 2 H+ + Selenophosphate in the cytosol. ATP:selenide, water phosphotransferase (EC 2.7.9.3), no gene assigned.
- 2 H+ + Selenophosphate + L-Seryl-tRNA(Sec) ⇌ Phosphate + L-Selenocysteinyl-tRNA(Sec) in the cytosol. selenocysteine synthase (EC 2.9.1.1), no gene assigned.